Organism: Durio zibethinus
Source: MapMan bin assignment (PLAZA 5.0)

Genes assigned to this bin (1):
- Duzib084G0674

MapMan bin: Solute transport > carrier-mediated transport > plastidial nitrite transporter (NITR2)
Identifier: 24.2.23
Parent bin: Solute transport > carrier-mediated transport
